L-homocysteine biosynthesis in Halovenus carboxidivorans

Class: Amino-acid biosynthesis. Proteins placed by automatic annotation (unreviewed entries).

Sub-pathway: L-homocysteine from S-adenosyl-L-homocysteine
Step 1 of 1: adenosylhomocysteinase (EC 3.13.2.1). Genes: ahcY (GRX03_04905, A0A6B0T197)
  S-adenosyl-L-homocysteine + H2O = L-homocysteine + adenosine [RHEA:21708]
